Organism: Solanum tuberosum. Proteins placed by automatic annotation (unreviewed entries).

Sub-pathway: prephenate from chorismate
Step 1 of 1: chorismate mutase (EC 5.4.99.5). Genes: LOC102599197 (M0ZM24), LOC102589786 (M1AJ40)
  chorismate = prephenate [RHEA:13897]

Pathway: prephenate biosynthesis (metabolic intermediate biosynthesis) in Solanum tuberosum.
